Organism: Acuticoccus sediminis. Proteins placed by automatic annotation (unreviewed entries).

Sub-pathway: D-glyceraldehyde 3-phosphate and glycerone phosphate from D-glucose
Step 2 of 4: glucose-6-phosphate isomerase (EC 5.3.1.9). Genes: pgi (DLJ53_05990, A0A8B2NYV2)
  alpha-D-glucose 6-phosphate = beta-D-fructose 6-phosphate [RHEA:11816]
Step 4 of 4: fructose-bisphosphate aldolase (EC 4.1.2.13). Genes: DLJ53_30125 (A0A8B2NDT4), fba (DLJ53_16490, A0A8B2NTN1)
  beta-D-fructose 1,6-bisphosphate = D-glyceraldehyde 3-phosphate + dihydroxyacetone phosphate [RHEA:14729]

Sub-pathway: D-glyceraldehyde 3-phosphate from glycerone phosphate
Step 1 of 1: triose-phosphate isomerase (EC 5.3.1.1). Genes: tpiA (DLJ53_06895, A0A8B2P6H1)
  D-glyceraldehyde 3-phosphate = dihydroxyacetone phosphate [RHEA:18585]

Sub-pathway: pyruvate from D-glyceraldehyde 3-phosphate
Step 2 of 5: phosphoglycerate kinase (EC 2.7.2.3). Genes: pgk (DLJ53_30130, A0A8B2NE37)
  (2R)-3-phosphoglycerate + ATP = (2R)-3-phospho-glyceroyl phosphate + ADP [RHEA:14801]
Step 3 of 5: phosphoglycerate mutase (2,3-diphosphoglycerate-dependent) (EC 5.4.2.11); phosphoglycerate mutase (2,3-diphosphoglycerate-independent) (EC 5.4.2.12). Genes: gpmI (DLJ53_18540, A0A8B2NRN5)
  (2R)-2-phosphoglycerate = (2R)-3-phosphoglycerate [RHEA:15901]
Step 4 of 5: phosphopyruvate hydratase (EC 4.2.1.11). Genes: eno (DLJ53_25430, A0A8B2NTQ9)
  (2R)-2-phosphoglycerate = phosphoenolpyruvate + H2O [RHEA:10164]
Step 5 of 5: pyruvate kinase (EC 2.7.1.40). Genes: pyk (DLJ53_04535, A0A8B2NYG2)
  pyruvate + ATP = phosphoenolpyruvate + ADP + H(+) [RHEA:18157]

Pathway: glycolysis (carbohydrate degradation) in Acuticoccus sediminis.
